Selenocysteinyl-tRNA(Sec) biosynthesis in Paragemmobacter straminiformis

Class: Aminoacyl-tRNA biosynthesis. Proteins placed by automatic annotation (unreviewed entries).

Sub-pathway: L-seryl-tRNA(Sec) from L-serine and tRNA(Sec)
Step 1 of 1: serine--tRNA ligase (EC 6.1.1.11). Genes: serS (H7F16_10305, A0A842I8D2)
  tRNA(Ser) + L-serine + ATP = L-seryl-tRNA(Ser) + AMP + diphosphate + H(+) [RHEA:12292]
  tRNA(Sec) + L-serine + ATP = L-seryl-tRNA(Sec) + AMP + diphosphate + H(+) [RHEA:42580]
